A KEGG organism pathway
Organism: Thermococcus sibiricus (Prokaryotes > Archaea > Methanobacteriota > Thermococcus)
Derived from the reference map by orthology, which does not show that the pathway is active here.

Reaction sequence 1 (genes listed for only part of it):
1. Glycine + Lipoylprotein <=> [Protein]-S8-aminomethyldihydrolipoyllysine + CO2 (R03425, EC 1.4.4.2). Catalysed by glycine cleavage system P protein (glycine dehydrogenase) subunit 1: TSIB_0937; glycine cleavage system P protein (glycine dehydrogenase) subunit 2: TSIB_0936.
2. [Protein]-S8-aminomethyldihydrolipoyllysine + Tetrahydrofolate <=> Dihydrolipoylprotein + 5,10-Methylenetetrahydrofolate + Ammonia (R04125, EC 2.1.2.10). Catalysed by glycine cleavage system T protein (aminomethyltransferase): TSIB_0661.
3. Dihydrolipoylprotein <=> Lipoylprotein. Reaction R03815. No gene is listed for this step.
4. From the substrate of step 2: Glycine + Tetrahydrofolate => Ammonia + 5,10-Methylenetetrahydrofolate. Glycine + Tetrahydrofolate + NAD+ <=> 5,10-Methylenetetrahydrofolate + Ammonia + CO2 + NADH + H+ (R01221, EC 1.4.1.27). Catalysed by glycine cleavage system P protein (glycine dehydrogenase) subunit 1: TSIB_0937; glycine cleavage system P protein (glycine dehydrogenase) subunit 2: TSIB_0936; glycine cleavage system T protein (aminomethyltransferase): TSIB_0661; glycine cleavage system H protein: TSIB_0254.

Further reactions:
[Glycine cleavage system H]-N6-octanoyl-L-lysine <=> Dihydrolipoylprotein (R12691). Catalysed by lipoyl synthase: TSIB_1146; lipoyl synthase: TSIB_0278.
(R)-Lipoate => Lipoyl-AMP. ATP + (R)-Lipoate <=> Diphosphate + Lipoyl-AMP (R07770, EC 6.3.1.20). Catalysed by lipoate---protein ligase: TSIB_1178, TSIB_1644, TSIB_1924.
Octanoic acid => [Lipoyl-carrier protein E2]-N6-octanoyl-L-lysine. ATP + Octanoic acid + Lipoyl-carrier protein E2 <=> [Lipoyl-carrier protein E2]-N6-octanoyl-L-lysine + AMP + Diphosphate (R12429, EC 6.3.1.20). Catalysed by lipoate---protein ligase: TSIB_1178, TSIB_1644, TSIB_1924.
(R)-Lipoate => Lipoylprotein. ATP + (R)-Lipoate + Glycine cleavage system H <=> Lipoylprotein + AMP + Diphosphate (R12433, EC 6.3.1.20). Catalysed by lipoate---protein ligase: TSIB_1178, TSIB_1644, TSIB_1924.
Dihydrolipoate => Dihydrolipoyl-AMP. ATP + Dihydrolipoate <=> Dihydrolipoyl-AMP + Diphosphate (R12434). Catalysed by lipoate---protein ligase: TSIB_1178, TSIB_1644, TSIB_1924.
(R)-Lipoate => Enzyme N6-(lipoyl)lysine. ATP + (R)-Lipoate + Lipoyl-carrier protein E2 <=> Enzyme N6-(lipoyl)lysine + AMP + Diphosphate (R12449, EC 6.3.1.20). Catalysed by lipoate---protein ligase: TSIB_1178, TSIB_1644, TSIB_1924.

The pathway described above: Lipoic acid metabolism - Thermococcus sibiricus
KEGG pathway tsi00785
Class: Metabolism > Metabolism of cofactors and vitamins

Modules complete in this genome:
Pyruvate oxidation, pyruvate => acetyl-CoA (M00307)
